Fatty acid synthesis in Nocardia terpenica IFM 0406
Subsystem of EMBL GEMs Nocardia terpenica IFM 0406, a genome-scale metabolic model of Nocardia terpenica IFM 0406. It holds 3 reactions and 2 genes.
The model file names no subsystems; reactions are grouped by the subsystem or pathway that their identifiers have in BiGG, VMH, KEGG or MetaCyc, so a group may be only a fragment of its pathway.

1. B-ketoacyl synthetase (octadecanoate), EC 2.3.1.41
   Acetyl-CoA + 23 H+ + 8 Malonyl-CoA + 16 NADPH → 8 CO2 + 9 CoA + 7 H2O + 16 NADP+ + Octadecanoate (n-C18:0)  (cytosol)
   Genes: WP_067579920.1 and WP_067583485.1

2. B-ketoacyl synthetase (n-C18:1)
   Acetyl-CoA + 22 H+ + 8 Malonyl-CoA + 15 NADPH → 8 CO2 + 9 CoA + 7 H2O + 15 NADP+ + Octadecenoate (n-C18:1)  (cytosol)
   Genes: WP_067579920.1 and WP_067583485.1

3. B-ketoacyl synthetase (n-C16:1)
   Acetyl-CoA + 19 H+ + 7 Malonyl-CoA + 13 NADPH → 7 CO2 + 8 CoA + 6 H2O + Hexadecenoate (n-C16:1) + 13 NADP+  (cytosol)
   Genes: WP_067579920.1 and WP_067583485.1

Genes: WP_067579920.1, WP_067583485.1